FAD biosynthesis in Micromonas commoda

Class: Cofactor biosynthesis. Proteins placed by automatic annotation (unreviewed entries).

Other members. Genes: MICPUN_57896 (C1E438)
